XMP biosynthesis via de novo pathway in Piptocephalis cylindrospora

Class: Purine metabolism. Proteins placed by automatic annotation (unreviewed entries).

Sub-pathway: XMP from IMP
Step 1 of 1: IMP dehydrogenase (EC 1.1.1.205). Genes: BJ684DRAFT_18263 (A0A4V1IYQ8)
  IMP + NAD(+) + H2O = XMP + NADH + H(+) [RHEA:11708]
